Acetoin degradation in Sulfobacillus harzensis

Class: Ketone degradation. Proteins placed by automatic annotation (unreviewed entries).

Other members. Genes: HIJ39_02870 (A0A7Y0L1E9)
